Organism: Virgisporangium aliadipatigenens. Proteins placed by automatic annotation (unreviewed entries).

Other members. Genes: crtB (Val02_68810, A0A8J3YUB5)

Pathway: phytoene biosynthesis (carotenoid biosynthesis) in Virgisporangium aliadipatigenens.
